MapMan bin: RNA processing > RNA editing > adenosine deamination > TAD2-TAD3 tRNA adenosine deaminase complex
Species: Ostreococcus lucimarinus
Database: MapMan bin assignment (Mercator4 X4, Ensembl Plants 39)
Identifier: 16.6.1.1
Parent bin: RNA processing > RNA editing > adenosine deamination
Child terms with annotated genes: RNA processing > RNA editing > adenosine deamination > TAD2-TAD3 tRNA adenosine deaminase complex > TAD2 component (1); RNA processing > RNA editing > adenosine deamination > TAD2-TAD3 tRNA adenosine deaminase complex > TAD3 component (1)

RNA processing > RNA editing > adenosine deamination > TAD2-TAD3 tRNA adenosine deaminase complex > TAD2 component (1):
OSTLU_45819

RNA processing > RNA editing > adenosine deamination > TAD2-TAD3 tRNA adenosine deaminase complex > TAD3 component (1):
- OSTLU_30712 (predicted protein)
